Galactose metabolism in Rippkaea orientalis PCC 8801

Class: Carbohydrate metabolism. Proteins placed by automatic annotation (unreviewed entries).

Member: UDP-glucose 4-epimerase (EC 5.1.3.2). Genes: PCC8801_0043 (B7JZJ0), PCC8801_4141 (B7K620)
  UDP-alpha-D-glucose = UDP-alpha-D-galactose [RHEA:22168]
Other members. Genes: PCC8801_3370 (B7JZC7)
